Organism: Brassica oleracea
Source: MapMan bin assignment (PLAZA 5.0)

Genes assigned to this bin (1):
- BolC6t39646H

MapMan bin: Protein modification > phosphorylation > protein tyrosine phosphatase (PTP) superfamily > classical PTP phosphatase
Identifier: 18.4.24.1
Parent bin: Protein modification > phosphorylation > protein tyrosine phosphatase (PTP) superfamily
